Phosphatidylglycerol biosynthesis in Arsukibacterium tuosuense

Class: Phospholipid metabolism. Proteins placed by automatic annotation (unreviewed entries).

Sub-pathway: phosphatidylglycerol from CDP-diacylglycerol
Step 2 of 2: phosphatidylglycerophosphatase (EC 3.1.3.27). Genes: SAMN06297280_2926 (A0A285J703)
  a 1,2-diacyl-sn-glycero-3-phospho-(1'-sn-glycero-3'-phosphate) + H2O = a 1,2-diacyl-sn-glycero-3-phospho-(1'-sn-glycerol) + phosphate [RHEA:33751]
